One subsystem of Gut microbiome atlas model msp_0162, a genome-scale metabolic model of unclassified Blautia (metagenomic species pangenome msp_0162): 3 reactions.
The model file names no subsystems; reactions are grouped by the subsystem or pathway that their identifiers have in BiGG, VMH, KEGG or MetaCyc, so a group may be only a fragment of its pathway.

reaction | equation | compartment | EC | gene rule | PMID
4-hydroxyphenylacetate,NADH:oxygen oxidoreductase (3-hydroxylating) | NADH + O2 + H+ + 4-Hydroxyphenylacetate → H2O + NAD + Homoprotocatechuate | cytosol | 1.14.13.3 | - | -
3-Hydroxyphenylacetate,NADH:oxygen oxidoreductase (3-hydroxylating) | NADH + O2 + H+ + 3-Hydroxyphenylacetate → H2O + NAD + Homoprotocatechuate | cytosol | 1.14.13.3 | - | -
3,4-Dihydroxyphenylethyleneglycol:NAD+ oxidoreductase | NADH + H+ + 3,4-Dihydroxymandelaldehyde → NAD + 3,4-Dihydroxyphenylethyleneglycol | cytosol | 1.1.1.1 | - | -

Subsystem: Tyrosine metabolism